Galactose metabolism in Streptomyces netropsis

Class: Carbohydrate metabolism. Proteins placed by automatic annotation (unreviewed entries).

Member: galactokinase (EC 2.7.1.6). Genes: galK (FHS38_003078, A0A7W7LB91)
  alpha-D-galactose + ATP = alpha-D-galactose 1-phosphate + ADP + H(+) [RHEA:13553]
Member: UDP-glucose--hexose-1-phosphate uridylyltransferase (EC 2.7.7.12). Genes: FHS38_003076 (A0A7W7PDQ1)
  alpha-D-galactose 1-phosphate + UDP-alpha-D-glucose = alpha-D-glucose 1-phosphate + UDP-alpha-D-galactose [RHEA:13989]
Member: UDP-glucose 4-epimerase (EC 5.1.3.2). Genes: FHS38_003077 (A0A7W7LBL7), FHS38_004302 (A0A7W7LDJ3)
  UDP-alpha-D-glucose = UDP-alpha-D-galactose [RHEA:22168]
